Organism: Ricinus communis. PlantSEED functional roles with their genes and reactions; genes were assigned by protein similarity to curated Arabidopsis enzymes.

Glutathione reductase (EC 1.8.1.7)
  genes: 29883.m001999
  NADP + 2 GSH <=> NADPH + H+ + Oxidized glutathione
Ferredoxin-NADP(+) reductase (EC 1.18.1.2)
  genes: 30170.m014196, 29405.m000159, 30075.m001180
  NADP + H+ + 2 Reduced-ferredoxins <=> NADPH + 2 Oxidized-ferredoxins
Thioredoxin reductase (EC 1.8.1.9)
  genes: 30006.m000289, 29363.m000070, 29682.m000572
  NADP + Red-Thioredoxin <=> NADPH + H+ + Ox-Thioredoxin

PlantSEED subsystem: Reductants.
Class: Energy; Other
MetaCyc pathways covered: photosynthesis light reactions; glutathione-peroxide redox reactions; thioredoxin pathway